Pyrimidine metabolism in Sphaerotilus natans subsp natans DSM 6575
Subsystem of EMBL GEMs Sphaerotilus natans subsp natans DSM 6575, a genome-scale metabolic model of Sphaerotilus natans subsp natans DSM 6575. It holds 4 reactions and 3 genes.
The model file names no subsystems; reactions are grouped by the subsystem or pathway that their identifiers have in BiGG, VMH, KEGG or MetaCyc, so a group may be only a fragment of its pathway.

1. DCTP deaminase (DCTPD2), EC 3.5.4.13
   CTP + H+ + H2O -> Ammonium + UTP  (cytosol)
   Genes: WP_037477972.1

2. Nucleoside-triphosphatase (UTP) (NTP7), EC 3.6.1.5
   H2O + UTP -> H+ + Phosphate + UDP  (cytosol)
   Genes: WP_037477817.1

3. ITP:cytidine 5'-phosphotransferase (ITCY), EC 2.7.1.48
   Cytidine + ITP -> CMP + H+ + IDP  (cytosol)
   Genes: WP_051631403.1

4. Uridine kinase (ITP:Uridine) (URIK3), EC 2.7.1.48
   ITP + Uridine -> H+ + IDP + UMP  (cytosol)
   Genes: WP_051631403.1